A KEGG organism pathway
Organism: Tetragenococcus koreensis (Prokaryotes > Bacteria > Bacilli > Tetragenococcus)
Derived from the reference map by orthology, which does not show that the pathway is active here.

Reactions:
Catechol => 2-Hydroxymuconate semialdehyde. Catechol + Oxygen <=> 2-Hydroxymuconate semialdehyde (R00816, EC 1.13.11.2). Catalysed by catechol 2,3-dioxygenase: C7K43_00645, C7K43_09890.
2-Carboxy-2,5-dihydro-5-oxofuran-2-acetate <=> 2-Oxo-2,3-dihydrofuran-5-acetate. 2-Carboxy-2,5-dihydro-5-oxofuran-2-acetate <=> 2-Oxo-2,3-dihydrofuran-5-acetate + CO2 (R03470, EC 4.1.1.44). Catalysed by 4-carboxymuconolactone decarboxylase: C7K43_12885.
Glutaconyl-1-CoA => Crotonoyl-CoA. Glutaconyl-1-CoA <=> Crotonoyl-CoA + CO2 (R03028, EC 1.3.8.6, 7.2.4.5). Catalysed by carboxybiotin decarboxylase: C7K43_02330.
3-Sulfocatechol => 2-Hydroxymuconate. 3-Sulfocatechol + Oxygen + H2O <=> 2-Hydroxymuconate + Sulfite (R07795, EC 1.13.11.2). Catalysed by catechol 2,3-dioxygenase: C7K43_00645, C7K43_09890.

Name of this pathway: Benzoate degradation - Tetragenococcus koreensis
KEGG pathway tkr00362
Class: Metabolism > Xenobiotics biodegradation and metabolism
